Fatty acid biosynthesis in Tetranychus urticae

Class: Lipid metabolism. Proteins placed by automatic annotation (unreviewed entries).

Member: 3-hydroxyacyl-[acyl-carrier-protein] dehydratase (EC 4.2.1.59); 3-oxoacyl-[acyl-carrier-protein] reductase (EC 1.1.1.100); beta-ketoacyl-[acyl-carrier-protein] synthase I (EC 2.3.1.41); enoyl-[acyl-carrier-protein] reductase (NADPH, Re-specific) (EC 1.3.1.39); enoyl-[acyl-carrier-protein] reductase (EC 1.3.1.104); oleoyl-[acyl-carrier-protein] hydrolase (EC 3.1.2.14); [acyl-carrier-protein] S-acetyltransferase (EC 2.3.1.38). Genes: tetur06g02230 (T1K6Z0)
  a (3R)-hydroxyacyl-[ACP] = a (2E)-enoyl-[ACP] + H2O [RHEA:13097]
  (3R)-hydroxydecanoyl-[ACP] = (2E)-decenoyl-[ACP] + H2O [RHEA:41860]
  a (3R)-hydroxyacyl-[ACP] + NADP(+) = a 3-oxoacyl-[ACP] + NADPH + H(+) [RHEA:17397]
  a fatty acyl-[ACP] + malonyl-[ACP] + H(+) = a 3-oxoacyl-[ACP] + holo-[ACP] + CO2 [RHEA:22836]
  tetradecanoyl-[ACP] + malonyl-[ACP] + H(+) = 3-oxohexadecanoyl-[ACP] + holo-[ACP] + CO2 [RHEA:41900]
  octanoyl-[ACP] + malonyl-[ACP] + H(+) = 3-oxodecanoyl-[ACP] + holo-[ACP] + CO2 [RHEA:41852]
  dodecanoyl-[ACP] + malonyl-[ACP] + H(+) = 3-oxotetradecanoyl-[ACP] + holo-[ACP] + CO2 [RHEA:41884]
  decanoyl-[ACP] + malonyl-[ACP] + H(+) = 3-oxododecanoyl-[ACP] + holo-[ACP] + CO2 [RHEA:41868]
  hexanoyl-[ACP] + malonyl-[ACP] + H(+) = 3-oxooctanoyl-[ACP] + holo-[ACP] + CO2 [RHEA:41836]
  butanoyl-[ACP] + malonyl-[ACP] + H(+) = 3-oxohexanoyl-[ACP] + holo-[ACP] + CO2 [RHEA:41820]
  a 2,3-saturated acyl-[ACP] + NADP(+) = a (2E)-enoyl-[ACP] + NADPH + H(+) [RHEA:22564]
  (3R)-hydroxyhexadecanoyl-[ACP] = (2E)-hexadecenoyl-[ACP] + H2O [RHEA:41908]
  (2E)-butenoyl-[ACP] + NADPH + H(+) = butanoyl-[ACP] + NADP(+) [RHEA:41812]
  (3R)-hydroxyoctanoyl-[ACP] = (2E)-octenoyl-[ACP] + H2O [RHEA:41844]
  3-oxohexanoyl-[ACP] + NADPH + H(+) = (3R)-hydroxyhexanoyl-[ACP] + NADP(+) [RHEA:41824]
  hexadecanoyl-[ACP] + malonyl-[ACP] + H(+) = 3-oxooctadecanoyl-[ACP] + holo-[ACP] + CO2 [RHEA:41916]
  (3R)-hydroxyhexanoyl-[ACP] = (2E)-hexenoyl-[ACP] + H2O [RHEA:41828]
  3-oxodecanoyl-[ACP] + NADPH + H(+) = (3R)-hydroxydecanoyl-[ACP] + NADP(+) [RHEA:41856]
  3-oxobutanoyl-[ACP] + NADPH + H(+) = (3R)-hydroxybutanoyl-[ACP] + NADP(+) [RHEA:41804]
  3-oxooctanoyl-[ACP] + NADPH + H(+) = (3R)-hydroxyoctanoyl-[ACP] + NADP(+) [RHEA:41840]
  (3R)-hydroxytetradecanoyl-[ACP] = (2E)-tetradecenoyl-[ACP] + H2O [RHEA:41892]
  (3R)-hydroxybutanoyl-[ACP] = (2E)-butenoyl-[ACP] + H2O [RHEA:41808]
  3-oxohexadecanoyl-[ACP] + NADPH + H(+) = (3R)-hydroxyhexadecanoyl-[ACP] + NADP(+) [RHEA:41904]
  (3R)-hydroxydodecanoyl-[ACP] = (2E)-dodecenoyl-[ACP] + H2O [RHEA:41876]
  3-oxododecanoyl-[ACP] + NADPH + H(+) = (3R)-hydroxydodecanoyl-[ACP] + NADP(+) [RHEA:41872]
  (2E)-octadecenoyl-[ACP] + NADPH + H(+) = octadecanoyl-[ACP] + NADP(+) [RHEA:41928]
  (2E)-octenoyl-[ACP] + NADPH + H(+) = octanoyl-[ACP] + NADP(+) [RHEA:41848]
  (3R)-hydroxyoctadecanoyl-[ACP] = (2E)-octadecenoyl-[ACP] + H2O [RHEA:41924]
  (2E)-decenoyl-[ACP] + NADPH + H(+) = decanoyl-[ACP] + NADP(+) [RHEA:41864]
  (2E)-dodecenoyl-[ACP] + NADPH + H(+) = dodecanoyl-[ACP] + NADP(+) [RHEA:41880]
  (2E)-tetradecenoyl-[ACP] + NADPH + H(+) = tetradecanoyl-[ACP] + NADP(+) [RHEA:41896]
  tetradecanoyl-[ACP] + H2O = tetradecanoate + holo-[ACP] + H(+) [RHEA:30123]
  hexadecanoyl-[ACP] + H2O = hexadecanoate + holo-[ACP] + H(+) [RHEA:41932]
  holo-[ACP] + acetyl-CoA = acetyl-[ACP] + CoA [RHEA:41788]
  acetyl-[ACP] + malonyl-[ACP] + H(+) = 3-oxobutanoyl-[ACP] + holo-[ACP] + CO2 [RHEA:41800]
  3-oxotetradecanoyl-[ACP] + NADPH + H(+) = (3R)-hydroxytetradecanoyl-[ACP] + NADP(+) [RHEA:41888]
  (2E)-hexenoyl-[ACP] + NADPH + H(+) = hexanoyl-[ACP] + NADP(+) [RHEA:41832]
  (2E)-hexadecenoyl-[ACP] + NADPH + H(+) = hexadecanoyl-[ACP] + NADP(+) [RHEA:41912]
  3-oxooctadecanoyl-[ACP] + NADPH + H(+) = (3R)-hydroxyoctadecanoyl-[ACP] + NADP(+) [RHEA:41920]
Member: very-long-chain (3R)-3-hydroxyacyl-CoA dehydratase (EC 4.2.1.134). Genes: 107364580 (T1KJ24), 107368141 (T1KXE2), tetur27g00060 (T1KYB3)
  a very-long-chain (3R)-3-hydroxyacyl-CoA = a very-long-chain (2E)-enoyl-CoA + H2O [RHEA:45812]
Other members. Genes: 107367722 (T1KVJ8)
